Glycine biosynthesis in Camelimonas lactis

Class: Amino-acid biosynthesis. Proteins placed by automatic annotation (unreviewed entries).

Sub-pathway: glycine from L-serine
Step 1 of 1: glycine hydroxymethyltransferase (EC 2.1.2.1). Genes: glyA (EV666_104139, A0A4R2GVL0)
  (6R)-5,10-methylene-5,6,7,8-tetrahydrofolate + glycine + H2O = (6S)-5,6,7,8-tetrahydrofolate + L-serine [RHEA:15481]
